# Secondary metabolism > terpenoids > mevalonate pathway > mevalonate diphosphate decarboxylase

Organism: Oryza alta
Source: MapMan bin assignment (PLAZA 5.0)

Genes assigned to this bin (2):
- GWHGAZTO016182
- GWHGAZTO067965

Identifier: 9.1.1.6
Parent bin: Secondary metabolism > terpenoids > mevalonate pathway
